Pathway: Aminoacyl-tRNA biosynthesis - Streptomyces fildesensis DSM 41987
KEGG pathway sfil00970
Organism: Streptomyces fildesensis DSM 41987 (Prokaryotes > Bacteria > Actinomycetota > Kitasatosporales)
Genes are placed on KEGG's reference pathway by orthology. The organism may not use every step.
Only part of this genome's gene assignments is listed here.
Class: Genetic Information Processing > Translation

Reactions:
- L-Asparaginyl-tRNA(Asn) => L-Aspartyl-tRNA(Asn). L-Asparaginyl-tRNA(Asn) + L-Glutamate + Orthophosphate + ADP <=> L-Aspartyl-tRNA(Asn) + L-Glutamine + ATP + H2O (R04212, EC 6.3.5.6). Catalysed by aspartyl-tRNA(Asn)/glutamyl-tRNA(Gln) amidotransferase subunit B: gatB (ACQFX6_27435).
- Glutaminyl-tRNA => L-Glutamyl-tRNA(Gln). Glutaminyl-tRNA + L-Glutamate + Orthophosphate + ADP <=> L-Glutamyl-tRNA(Gln) + L-Glutamine + ATP + H2O (R03905, EC 6.3.5.7). Catalysed by aspartyl-tRNA(Asn)/glutamyl-tRNA(Gln) amidotransferase subunit B: gatB.
- L-Lysine => L-Lysyl-tRNA. ATP + L-Lysine + tRNA(Lys) <=> AMP + Diphosphate + L-Lysyl-tRNA (R03658, EC 6.1.1.6). Catalysed by lysyl-tRNA synthetase, class I: lysS (ACQFX6_22720).
- L-Glutamate => L-Glutamyl-tRNA(Glu). tRNA(Glu) + L-Glutamate + ATP <=> L-Glutamyl-tRNA(Glu) + Diphosphate + AMP (R05578, EC 6.1.1.17). Catalysed by glutamyl-tRNA synthetase: gltX (ACQFX6_27715).
